# Redox homeostasis > ascorbate-based redox regulation > ascorbate metabolism > L-galactose biosynthesis pathway > L-galactose dehydrogenase (GalDH)

Organism: Hordeum vulgare
Source: MapMan bin assignment (PLAZA 5.0)

Genes assigned to this bin (1):
- Horvu_MOREX_5H01G081700

Identifier: 10.5.6.1.7
Parent bin: Redox homeostasis > ascorbate-based redox regulation > ascorbate metabolism > L-galactose biosynthesis pathway
